Organism: Spirodela polyrhiza
Source: MapMan bin assignment (MapMan store resource 545)

Genes assigned to this bin (1):
- spipo22g0021500

MapMan bin: Cellular respiration > oxidative phosphorylation > NADH dehydrogenase complex > assembly > assembly factor (NDUFAF1)
Identifier: 2.4.1.5.2
Parent bin: Cellular respiration > oxidative phosphorylation > NADH dehydrogenase complex > assembly
